Glycerolipid metabolism - Salinimicrobium tongyeongense
KEGG pathway sahn00561
Organism: Salinimicrobium tongyeongense (Prokaryotes > Bacteria > Bacteroidota > Salinimicrobium)
Projected from a reference pathway through KEGG orthologs, so not all of it need apply to this organism.
Only part of this genome's gene assignments is listed here.
Class: Metabolism > Lipid metabolism

[Reactions]
- 1-Acyl-sn-glycerol 3-phosphate => Phosphatidate. Phosphatidate + CoA <=> 1-Acyl-sn-glycerol 3-phosphate + Acyl-CoA (R02241, EC 2.3.1.51). Catalysed by 1-acyl-sn-glycerol-3-phosphate acyltransferase: JRG66_06765, JRG66_06985.
- 1,2-Diacyl-sn-glycerol => Phosphatidate. ATP + 1,2-Diacyl-sn-glycerol <=> ADP + Phosphatidate (R02240, EC 2.7.1.107). Catalysed by diacylglycerol kinase (ATP): JRG66_00720.
- Digalactosyl-diacylglycerol => 1,2-Diacyl-3-beta-D-galactosyl-sn-glycerol. Digalactosyl-diacylglycerol + H2O <=> 1,2-Diacyl-3-beta-D-galactosyl-sn-glycerol + D-Galactose (R04470, EC 3.2.1.22). Catalysed by alpha-galactosidase: JRG66_00500.
- D-Glyceraldehyde <=> D-Glycerate. D-Glyceraldehyde + NAD+ + H2O <=> D-Glycerate + NADH + H+ (R01752, EC 1.2.1.3). Catalysed by aldehyde dehydrogenase (NAD+): JRG66_01515.
- Glycerol <=> D-Glyceraldehyde. Glycerol + NADP+ <=> D-Glyceraldehyde + NADPH + H+ (R01041, EC 1.1.1.2). Catalysed by alcohol dehydrogenase (NADP+): JRG66_02390.
